Organism: Exserohilum turcica Et28A. Proteins placed by automatic annotation (unreviewed entries).

Sub-pathway: L-histidine from 5-phospho-alpha-D-ribose 1-diphosphate
Step 1 of 9: ATP phosphoribosyltransferase (EC 2.4.2.17). Genes: SETTUDRAFT_166193 (R0I4Z7)
  1-(5-phospho-beta-D-ribosyl)-ATP + diphosphate = 5-phospho-alpha-D-ribose 1-diphosphate + ATP [RHEA:18473]
Step 3 of 9: phosphoribosyl-AMP cyclohydrolase (EC 3.5.4.19); phosphoribosyl-ATP diphosphatase (EC 3.6.1.31); histidinol dehydrogenase (EC 1.1.1.23). Genes: SETTUDRAFT_162048 (R0J2T9)
  1-(5-phospho-beta-D-ribosyl)-5'-AMP + H2O = 1-(5-phospho-beta-D-ribosyl)-5-[(5-phospho-beta-D-ribosylamino)methylideneamino]imidazole-4-carboxamide [RHEA:20049]
  1-(5-phospho-beta-D-ribosyl)-ATP + H2O = 1-(5-phospho-beta-D-ribosyl)-5'-AMP + diphosphate + H(+) [RHEA:22828]
  L-histidinol + 2 NAD(+) + H2O = L-histidine + 2 NADH + 3 H(+) [RHEA:20641]
Step 4 of 9: 1-(5-phosphoribosyl)-5-[(5-phosphoribosylamino)methylideneamino]imidazole-4-carboxamide isomerase (EC 5.3.1.16). Genes: SETTUDRAFT_167741 (R0IX98)
  1-(5-phospho-beta-D-ribosyl)-5-[(5-phospho-beta-D-ribosylamino)methylideneamino]imidazole-4-carboxamide = 5-[(5-phospho-1-deoxy-D-ribulos-1-ylimino)methylamino]-1-(5-phospho-beta-D-ribosyl)imidazole-4-carboxamide [RHEA:15469]
Step 5 of 9: imidazole glycerol-phosphate synthase (EC 4.3.2.10); glutaminase (EC 3.5.1.2). Genes: SETTUDRAFT_163771 (R0IJB9)
  5-[(5-phospho-1-deoxy-D-ribulos-1-ylimino)methylamino]-1-(5-phospho-beta-D-ribosyl)imidazole-4-carboxamide + L-glutamine = D-erythro-1-(imidazol-4-yl)glycerol 3-phosphate + 5-amino-1-(5-phospho-beta-D-ribosyl)imidazole-4-carboxamide + L-glutamate + H(+) [RHEA:24793]
  L-glutamine + H2O = L-glutamate + NH4(+) [RHEA:15889]
Step 6 of 9: imidazoleglycerol-phosphate dehydratase (EC 4.2.1.19). Genes: SETTUDRAFT_167751 (R0IWT1)
  D-erythro-1-(imidazol-4-yl)glycerol 3-phosphate = 3-(imidazol-4-yl)-2-oxopropyl phosphate + H2O [RHEA:11040]
Step 8 of 9: histidinol-phosphatase (EC 3.1.3.15). Genes: SETTUDRAFT_164164 (R0K275)
  L-histidinol phosphate + H2O = L-histidinol + phosphate [RHEA:14465]
Step 9 of 9: histidinol dehydrogenase (EC 1.1.1.23). Genes: SETTUDRAFT_156684 (R0K3V7)
  L-histidinol + 2 NAD(+) + H2O = L-histidine + 2 NADH + 3 H(+) [RHEA:20641]

Pathway: L-histidine biosynthesis (amino-acid biosynthesis) in Exserohilum turcica Et28A.
